Novobiocin biosynthesis - Lysinibacillus louembei
KEGG pathway llb00401
Organism: Lysinibacillus louembei (Prokaryotes > Bacteria > Bacilli > Lysinibacillus)
Projected from a reference pathway through KEGG orthologs, so not all of it need apply to this organism.
Class: Metabolism > Biosynthesis of other secondary metabolites

Reactions
  L-Tyrosine <=> 3-(4-Hydroxyphenyl)pyruvate. L-Tyrosine + 2-Oxoglutarate <=> 3-(4-Hydroxyphenyl)pyruvate + L-Glutamate (R00734, EC 2.6.1.1, 2.6.1.9). Catalysed by aspartate aminotransferase: R6U77_13345; histidinol-phosphate aminotransferase: hisC (R6U77_17770).
  Prephenate => 3-(4-Hydroxyphenyl)pyruvate. Prephenate + NAD+ <=> 3-(4-Hydroxyphenyl)pyruvate + CO2 + NADH + H+ (R01728, EC 1.3.1.12). Catalysed by prephenate dehydrogenase: R6U77_17765.
